EMBL GEMs Halomonas chromatireducens AGD 8 3: Reactions with no subsystem
Organism: Halomonas chromatireducens AGD 8 3
21 reactions and 12 genes.

reaction | equation | compartment | EC | gene rule | PMID
ALCD2yi: Alcohol dehydrogenase (ethanol, NADP) | Acetaldehyde + H+ + NADPH => Ethanol + NADP+ | cytosol | 1.1.1.71 | WP_066446980.1 | -
ALCD3: Alcohol dehydrogenase (propanol) | NAD+ + 1-Propanol <=> H+ + NADH + Propanal | cytosol | 1.1.1.202 | WP_066452387.1 | -
ALCD4y: Alcohol dehydrogenase (butanol) NADP depnedent | NADP+ + Butanol => Butanal + H+ + NADPH | cytosol | 1.1.1, 1.1.1.-, 1.1.1.1 | - | -
CMLDC: 4 carboxymuconolactone decarboxylase | 4-Carboxymuconolactone => CO2 + H+ + 5-Oxo-4,5-dihydrofuran-2-acetate | cytosol | 4.1.1.44 | - | -
CYSS2 | O-Acetyl-L-serine + Thiosulfate => Acetate + S-Sulfo-L-cysteine | cytosol | 2.5.1.47 | WP_066448761.1 | -
ECOAH5_2: 3 hydroxyacyl CoA dehydratase  3 hydroxydodecanoyl CoA | (S)-3-Hydroxydodecanoyl-CoA <=> H2O + Trans Dodec 2 enoyl CoA | cytosol | - | WP_066444846.1 | -
GRXR: Glutaredoxin reductase | Glutaredoxin (oxidized) + 2 Reduced glutathione => Glutaredoxin (reduced) + Oxidized glutathione | cytosol | 1.8.4.2 | WP_066444494.1 or WP_066450406.1 | -
GTHPe_1: Glutathione peroxidase | Oxidized glutathione + 2 H2O <=> 2 Reduced glutathione + Hydrogen peroxide | extracellular space | - | WP_066444061.1 | -
HACD1_2: 3 hydroxyacyl CoA dehydrogenase  acetoacetyl CoA | Acetoacetyl-CoA + H+ + NADH <=> NAD+ + S 3 Hydroxybutyryl CoA | cytosol | - | WP_066449739.1 | -
ECOAH1_2: 3 hydroxyacyl CoA dehydratase  3 hydroxybutanoyl CoA | S 3 Hydroxybutyryl CoA <=> Crotonoyl-CoA + H2O | cytosol | - | WP_066444846.1 | -
KAT2: 3-ketoacyl-CoA thiolase | 3-Oxohexanoyl-CoA + CoA => Acetyl-CoA + Butanoyl-CoA | cytosol | 2.3.1.9 | WP_066449839.1 or WP_066451243.1 | -
HMGCOASi: Hydroxymethylglutaryl CoA synthase (ir) | Acetoacetyl-CoA + Acetyl-CoA + H2O => CoA + H+ + Hydroxymethylglutaryl CoA | cytosol | 2.3.3.10 | - | -
KAT3: 3-ketoacyl-CoA thiolase | 3-Oxooctanoyl-CoA + CoA => Acetyl-CoA + Hexanoyl-CoA (n-C6:0CoA) | cytosol | 2.3.1.9 | WP_066451243.1 | -
KAT4: 3-ketoacyl-CoA thiolase | 3-Oxodecanoyl-CoA + CoA => Acetyl-CoA + Octanoyl-CoA (n-C8:0CoA) | cytosol | 2.3.1.9 | WP_066451243.1 | -
KAT5: 3-ketoacyl-CoA thiolase | 3-Oxododecanoyl-CoA + CoA => Acetyl-CoA + Decanoyl-CoA (n-C10:0CoA) | cytosol | 2.3.1.9 | WP_066451243.1 | -
KAT6: 3-ketoacyl-CoA thiolase | 3-Oxotetradecanoyl-CoA + CoA => Acetyl-CoA + Dodecanoyl-CoA (n-C12:0CoA) | cytosol | 2.3.1.9 | WP_066451243.1 | -
KAT7: 3-ketoacyl-CoA thiolase | 3-Oxohexadecanoyl-CoA + CoA => Acetyl-CoA + Tetradecanoyl-CoA (n-C14:0CoA) | cytosol | 2.3.1.9 | WP_066451243.1 | -
PGM_1: Phosphoglycerate mutase | 3-Phospho-D-glycerate <=> D-Glycerate 2-phosphate | cytosol | 5.4.2.12 | WP_066451412.1 | -
PPTHpp: Phosphonate hydrogenase (periplasm) | H2O + Phosphonate => H2 + Phosphate | periplasm | - | - | -
SDPTAi: Succinyldiaminopimelate transaminase | L-Glutamate + N-Succinyl-2-L-amino-6-oxoheptanedioate => 2-Oxoglutarate + N-Succinyl-LL-2,6-diaminoheptanedioate | cytosol | 2.6.1.17 | WP_066444074.1 | -
Growth: Biomass reaction | 0.000215957 10-Formyltetrahydrofolate + 0.497466 L-Alanine + 0.000215957 S-Adenosyl-L-methionine + 0.286451 L-Arginine + 0.233442 L-Asparagine + 0.233442 L-Aspartate + 52.4155 ATP + 0.00504062 Calcium + 0.00504062 Chloride + 0.000557809 CoA + 9.68419e-05 Co2+ + 0.129292 CTP + 0.000686609 Cu2+ + 0.0886878 L-Cysteine + 0.0253397 DATP + 0.0261638 DCTP + 0.0261638 DGTP + 0.0253397 DTTP + 0.000215957 FAD + 0.00650293 Fe2+ + 0.00756142 Fe3+ + 0.254849 L-Glutamine + 0.254849 L-Glutamate + 0.59329 Glycine + 0.208303 GTP + 47.0666 H2O + 0.0917461 L-Histidine + 0.281354 L-Isoleucine + 0.189029 Potassium + 0.436303 L-Leucine + 0.332324 L-Lysine + 0.148832 L-Methionine + 0.00840103 Magnesium + 0.000215957 5,10-Methylenetetrahydrofolate + 0.000669178 Mn2+ + 9.68419e-05 Menaquinol 8 + 0.00177318 NAD+ + 0.000432883 NADP+ + 0.179414 L-Phenylalanine + 0.214074 L-Proline + 0.000215957 Pyridoxal 5'-phosphate + 0.000215957 Riboflavin + 0.208977 L-Serine + 0.004201 Sulfate + 0.000215957 5,6,7,8-Tetrahydrofolate + 0.000215957 Thiamine diphosphate + 0.245675 L-Threonine + 0.0550478 L-Tryptophan + 0.133541 L-Tyrosine + 0.0968419 Undecaprenyl-diphospho-N-acetylmuramoyl-(N-acetylglucosamine)-L-ala-D-glu-meso-2,6-diaminopimeloyl-D-ala-D-ala + 0.139553 UTP + 0.409798 L-Valine + 0.000330231 Zinc => 52.2462 ADP + 52.2462 H+ + 52.242 Phosphate + 0.749462 Diphosphate | cytosol | - | - | -